FAD biosynthesis in Grimontia indica

Class: Cofactor biosynthesis. Proteins placed by automatic annotation (unreviewed entries).

Sub-pathway: FAD from FMN
Step 1 of 1: FAD synthase (EC 2.7.7.2); riboflavin kinase (EC 2.7.1.26). Genes: D515_02790 (R1ICK0)
  FMN + ATP + H(+) = FAD + diphosphate [RHEA:17237]
  riboflavin + ATP = FMN + ADP + H(+) [RHEA:14357]
